Bacterial chemotaxis - Pseudomonas khavaziana
KEGG pathway pkv02030
Organism: Pseudomonas khavaziana (Prokaryotes > Bacteria > other Gammaproteobacteria > Pseudomonas)
Genes are placed on KEGG's reference pathway by orthology. The organism may not use every step.
Only part of this genome's gene assignments is listed here.
Class: Cellular Processes > Cell motility

Chemotaxis is the process by which cells sense chemical gradients in their environment and then move towards more favorable conditions. In chemotaxis, events at the receptors control autophosphorylation of the CheA histidine kinase, and the phosphohistidine is the substrate for the response regulator CheY, which catalyzes the transfer of the phosphoryl group to a conserved aspartate. The resulting CheY-P can interact with the switch mechanism in the motor. This interaction causes a change in behavior, such as in direction or speed of rotation of flagella.

## Interactions and regulation (reference wiring, genes placed by orthology)
- cheD activates QYQ93_01555 [mcp].
- QYQ93_01555 [mcp] activates QYQ93_20475 [cheW].
- QYQ93_20500 [cheB] activates and inhibits QYQ93_01555 [mcp] by demethylation.
- The complex of fliM + fliG acts indirectly on motB/motD.

## Genes
- fliG (QYQ93_20650): flagellar motor switch protein FliG [K02410]
- fliM (QYQ93_20605): flagellar motor switch protein FliM [K02416]
- motB (QYQ93_03410): chemotaxis protein MotB [K02557]
- motD (QYQ93_20490): chemotaxis protein MotB [K02557]
- QYQ93_01555: methyl-accepting chemotaxis protein [K03406]
- QYQ93_20475: chemotaxis protein CheW [K03408]
- cheD (QYQ93_11540): chemotaxis protein CheD [K03411; EC 3.5.1.44]
- QYQ93_20500: chemotaxis response regulator protein-glutamate methylesterase [K03412; EC 3.1.1.61, 3.5.1.44]
- QYQ93_20445: chemotaxis protein CheV [K03415]
